alpha-Linolenic acid metabolism - Thalassotalea fonticola
KEGG pathway tft00592
Organism: Thalassotalea fonticola (Prokaryotes > Bacteria > other Gammaproteobacteria > Thalassotalea)
Derived from the reference map by orthology, which does not show that the pathway is active here.
Only part of this genome's gene assignments is listed here.
Class: Metabolism > Lipid metabolism

Reactions
- 3-Oxo-OPC8-CoA => OPC6-CoA. OPC6-CoA + Acetyl-CoA <=> CoA + 3-Oxo-OPC8-CoA (R07891, EC 2.3.1.16). Catalysed by acetyl-CoA acyltransferase: fadA (RI844_17345), fadI (RI844_19580).
- 3-Oxo-OPC6-CoA => OPC4-CoA. OPC4-CoA + Acetyl-CoA <=> CoA + 3-Oxo-OPC6-CoA (R07895, EC 2.3.1.16). Catalysed by acetyl-CoA acyltransferase: fadA, fadI.
- 3-Oxo-OPC4-CoA => (+)-7-Isojasmonic acid CoA. (+)-7-Isojasmonic acid CoA + Acetyl-CoA <=> CoA + 3-Oxo-OPC4-CoA (R07899, EC 2.3.1.16). Catalysed by acetyl-CoA acyltransferase: fadA, fadI.
